Steroid biosynthesis in Balearica regulorum gibbericeps

Class: Lipid metabolism. Proteins placed by automatic annotation (unreviewed entries).

Other members. Genes: N312_06840 (A0A087VBR4)
